Mild drought

Organism: Triticum turgidum
Source: Plant Reactome R-TTU-9928970

Inferred computationally, by protein orthology, from the curated rice pathway; names of forms and residue numbers follow that pathway's proteins.

Part of: Flowering under drought stress
Contains the pathways:
- Drought escape (DE) via ABA-dependent pathway
- Drought escape (DE) via ABA-independent pathway

Members (sub-pathways included) (18): TRITD0Uv1G014440, TRITD1Av1G230270, TRITD1Bv1G227990, TRITD2Av1G019250, TRITD3Av1G037220, TRITD3Bv1G046120, TRITD4Av1G061390, TRITD4Bv1G114780, TRITD4Bv1G194510, TRITD5Av1G245590, TRITD6Av1G041790, TRITD6Av1G146340, TRITD6Av1G199570, TRITD6Bv1G053930, TRITD6Bv1G133070, TRITD6Bv1G194460, TRITD7Av1G073610, TRITD7Bv1G049470